Organism: Parabacteroides sp. D13
Category: Metabolic
Propagated by homology from PW000793

Summary:
E. coli is able to utilize L-ascorbate (vitamin C) as the sole source of carbon under anaerobic and aerobic conditions. Ascorbic acid in the cytoplasm is processed through a spontaneous reaction with a hydrogen ion and hydrogen peroxide, producing water, dehydroascorbic acid and ascorbic acid. Dehydroascorbic acid reacts with water spontaneously producing an isomer, dehydroascorbate (bicyclic form). The compound then loses a hydrogen ion resulting in a 2,3-Diketo-L-gulonate which is then reduced through a NADH dependent 2,3 diketo-L-gulonate reductase, releasing a NAD and 3-Dehydro-L-gulonate. 3-Dehydro-L-gulonate is phosphorylated through an ATP mediated L-xylulose/3-keto-L-gulonate kinase resulting in an ADP, hydrogen ion and a 3-Keto-L-gulonate 6 phosphate. L-ascorbate can also be imported and converted to L-ascorbate-6-phosphate by the L-ascorbate PTS transporter. L-ascorbate-6-phosphate reacts with a probable L-ascorbate-6-phosphate lactonase ulaG, resulting in a 3-keto-L-gulonate 6-phosphate. The compound 3-keto-L-gulonate 6-phosphate can then be processed aerobically or anaerobically. Aerobic: 3-keto-L-gulonate 6-phosphate is decarboxylated by a 3-keto-L-gulonate-6-phosphate decarboxylase ulaD, releasing carbon dioxide and L-xylulose-5-phosphate, which is then changed into an isomer by L-ribulose-5-phosphate 3-epimerase ulaE, resulting in L-ribulose 5-phosphate. The product also changes into a different isomer through a L-ribulose-5-phosphate 4-epimerase ulaF resulting in Xylulose 5-phosphate, which is finally used as part of the pentose phosphate pathway. Anaerobic: 3-keto-L-gulonate 6-phosphate is decarboxylated by 3-keto-L-gulonate 6-phosphate decarboxylase sgbH, releasing carbon dioxide and L-xylulose-5-phosphate, which is changed into an isomer by predicted L-xylulose 5-phosphate 3-epimerase, resulting in L-ribulose 5-phosphate. The product again changes into a different isomer through a L-ribulose-5-phosphate 4-epimerase resulting in Xylulose 5-phosphate. Xylulose 5-phosphate then continues as part of the pentose phosphate pathway. Expression of the ula regulon is regulated by the L-ascorbate 6-phosphate-binding repressor UlaR and by cAMP-CRP. Under aerobic conditions, metabolism of L-ascorbate is hindered by the special reactivity and toxicity of this compound in the presence of oxygen.

Reactions among these elements:
1. Hydrogen peroxide + Hydrogen Ion + 2 Ascorbic acid => Dehydroascorbic acid + Ascorbic acid + 2 Water
2. Dehydroascorbic acid => 2,3-Diketo-L-gulonate + Hydrogen Ion
3. Dehydroascorbic acid + Water => dehydroascorbate (bicyclic form)
4. dehydroascorbate (bicyclic form) => Hydrogen Ion + 2,3-Diketo-L-gulonate

Proteins:
Chain length determinant protein; Orotidine 5'-phosphate decarboxylase; DNA topoisomerase 1

Genes in the diagram:
HMPREF0619_01194, HMPREF0619_01494, HMPREF0619_02472, HMPREF0619_01304, pyrF, HMPREF0619_03569, HMPREF0619_00777, HMPREF0619_03143, HMPREF0619_01027, HMPREF0619_02471, HMPREF0619_03487, topA, HMPREF0619_03872

Compounds and other labels in the diagram:
2,3-Diketo-L-gulonate; 3-Dehydro-L-gulonate; 3-keto-L-gulonate 6-phosphate; Adenosine diphosphate; Adenosine triphosphate; Ascorbic acid; Carbohydrate; Carbon dioxide; dehydroascorbate (bicyclic form); Dehydroascorbic acid; Hydrogen Ion; Hydrogen peroxide; L-ascorbate 6-phosphate;  L-ribulose 5-phosphate; L-xylulose -5-phosphate; NAD; NADH; Phosphate; Protein; Water; Xylulose 5-phosphate

Pathway: Ascorbate Metabolism (PW393945)